# Lipoic acid metabolism - Paenarthrobacter nicotinovorans
KEGG pathway pnv00785
Organism: Paenarthrobacter nicotinovorans (Prokaryotes > Bacteria > Actinomycetota > Paenarthrobacter)
Projected from a reference pathway through KEGG orthologs, so not all of it need apply to this organism.
Only part of this genome's gene assignments is listed here.
Class: Metabolism > Metabolism of cofactors and vitamins

## Pyruvate oxidation, pyruvate => acetyl-CoA (module M00307, complete in this genome)
Step 1: Pyruvate + Thiamin diphosphate => 2-(alpha-Hydroxyethyl)thiamine diphosphate. Pyruvate + Thiamin diphosphate <=> 2-(alpha-Hydroxyethyl)thiamine diphosphate + CO2 (R00014, EC 1.2.4.1). Catalysed by pyruvate dehydrogenase E1 component: aceE (JMY29_11570), aceE (JMY29_16215).
Step 2: 2-(alpha-Hydroxyethyl)thiamine diphosphate + Enzyme N6-(lipoyl)lysine <=> [Dihydrolipoyllysine-residue acetyltransferase] S-acetyldihydrolipoyllysine + Thiamin diphosphate (R03270, EC 1.2.4.1). Catalysed by pyruvate dehydrogenase E1 component: aceE.
Step 3: [Dihydrolipoyllysine-residue acetyltransferase] S-acetyldihydrolipoyllysine => Acetyl-CoA + Enzyme N6-(dihydrolipoyl)lysine. Acetyl-CoA + Enzyme N6-(dihydrolipoyl)lysine <=> CoA + [Dihydrolipoyllysine-residue acetyltransferase] S-acetyldihydrolipoyllysine (R02569, EC 2.3.1.12). Catalysed by pyruvate dehydrogenase E2 component (dihydrolipoyllysine-residue acetyltransferase): sucB (JMY29_08315).
- Alternative to steps 1-3: Pyruvate => Acetyl-CoA. Pyruvate + CoA + NAD+ <=> Acetyl-CoA + CO2 + NADH + H+ (R00209, EC 1.2.1.104). Catalysed by pyruvate dehydrogenase E1 component: aceE; dihydrolipoyl dehydrogenase: lpdA (JMY29_08320); pyruvate dehydrogenase E2 component (dihydrolipoyllysine-residue acetyltransferase): sucB.
Step 4: Enzyme N6-(dihydrolipoyl)lysine <=> Enzyme N6-(lipoyl)lysine. Enzyme N6-(dihydrolipoyl)lysine + NAD+ <=> Enzyme N6-(lipoyl)lysine + NADH + H+ (R07618, EC 1.8.1.4). Catalysed by dihydrolipoyl dehydrogenase: lpdA.

## Lipoic acid biosynthesis, plants and bacteria, octanoyl-ACP => dihydrolipoyl-E2/H (module M00881, complete in this genome)
Step 1: Octanoyl-[acp] => [Lipoyl-carrier protein E2]-N6-octanoyl-L-lysine. Octanoyl-[acp] + Lipoyl-carrier protein E2 <=> [Lipoyl-carrier protein E2]-N6-octanoyl-L-lysine + Acyl-carrier protein (R12427, EC 2.3.1.181). Catalysed by lipoyl(octanoyl) transferase: lipB (JMY29_08280).
Step 2: [Lipoyl-carrier protein E2]-N6-octanoyl-L-lysine => Enzyme N6-(dihydrolipoyl)lysine. [Lipoyl-carrier protein E2]-N6-octanoyl-L-lysine + [Fe-S] cluster scaffold protein carrying a [4Fe-4S]2+ cluster + 2 S-Adenosyl-L-methionine + 2 Reduced [2Fe-2S] ferredoxin + 8 H+ <=> Enzyme N6-(dihydrolipoyl)lysine + [Fe-S] cluster scaffold protein + 2 Hydrogen sulfide + 4 Fe2+ + 2 L-Methionine + 2 5'-Deoxyadenosine + 2 Oxidized [2Fe-2S] ferredoxin (R12423, EC 2.8.1.8). Catalysed by lipoyl synthase: lipA (JMY29_08275), lipA (JMY29_19190).
Step 3: From the substrate of step 1: Octanoyl-[acp] => [Glycine cleavage system H]-N6-octanoyl-L-lysine. Octanoyl-[acp] + Glycine cleavage system H <=> [Glycine cleavage system H]-N6-octanoyl-L-lysine + Acyl-carrier protein (R12428, EC 2.3.1.181). Catalysed by lipoyl(octanoyl) transferase: lipB.
Step 4: [Glycine cleavage system H]-N6-octanoyl-L-lysine => Dihydrolipoylprotein. [Glycine cleavage system H]-N6-octanoyl-L-lysine + [Fe-S] cluster scaffold protein carrying a [4Fe-4S]2+ cluster + 2 S-Adenosyl-L-methionine + 2 Reduced [2Fe-2S] ferredoxin + 8 H+ <=> Dihydrolipoylprotein + [Fe-S] cluster scaffold protein + 2 Hydrogen sulfide + 4 Fe2+ + 2 L-Methionine + 2 5'-Deoxyadenosine + 2 Oxidized [2Fe-2S] ferredoxin (R12424, EC 2.8.1.8). Catalysed by lipoyl synthase: lipA.

## Glycine cleavage system (module M00621, complete in this genome)
Step 1: Glycine + Lipoylprotein <=> [Protein]-S8-aminomethyldihydrolipoyllysine + CO2 (R03425, EC 1.4.4.2). Catalysed by glycine cleavage system P protein (glycine dehydrogenase): gcvP (JMY29_04465), gcvP (JMY29_19215).
Step 2: [Protein]-S8-aminomethyldihydrolipoyllysine + Tetrahydrofolate <=> Dihydrolipoylprotein + 5,10-Methylenetetrahydrofolate + Ammonia (R04125, EC 2.1.2.10). Catalysed by glycine cleavage system T protein (aminomethyltransferase): gcvT (JMY29_04470), gcvT (JMY29_19210).
Step 3: Dihydrolipoylprotein <=> Lipoylprotein. Dihydrolipoylprotein + NAD+ <=> Lipoylprotein + NADH + H+ (R03815, EC 1.8.1.4). Catalysed by dihydrolipoyl dehydrogenase: lpdA.
Step 4: From the substrate of step 2: Glycine + Tetrahydrofolate => Ammonia + 5,10-Methylenetetrahydrofolate. Glycine + Tetrahydrofolate + NAD+ <=> 5,10-Methylenetetrahydrofolate + Ammonia + CO2 + NADH + H+ (R01221, EC 1.4.1.27). Catalysed by glycine cleavage system P protein (glycine dehydrogenase): gcvP; dihydrolipoyl dehydrogenase: lpdA; glycine cleavage system T protein (aminomethyltransferase): gcvT; glycine cleavage system H protein: gcvH (JMY29_04475), gcvH (JMY29_07980), gcvH (JMY29_19205).

## Further reactions
- Links Enzyme N6-(dihydrolipoyl)lysine + 2-Methylpropanoyl-CoA and [Dihydrolipoyllysine-residue (2-methylpropanoyl)transferase] S-(2-methylpropanoyl)dihydrolipoyllysine. 2-Methylpropanoyl-CoA + Enzyme N6-(dihydrolipoyl)lysine <=> CoA + [Dihydrolipoyllysine-residue (2-methylpropanoyl)transferase] S-(2-methylpropanoyl)dihydrolipoyllysine (R02662, EC 2.3.1.168). Catalysed by 2-oxoisovalerate dehydrogenase E2 component (dihydrolipoyl transacylase): JMY29_07200, JMY29_15150, JMY29_18805.
- Links Enzyme N6-(dihydrolipoyl)lysine + (S)-2-Methylbutanoyl-CoA and [Dihydrolipoyllysine-residue (2-methylpropanoyl)transferase] S-(2-methylbutanoyl)dihydrolipoyllysine. (S)-2-Methylbutanoyl-CoA + Enzyme N6-(dihydrolipoyl)lysine <=> CoA + [Dihydrolipoyllysine-residue (2-methylpropanoyl)transferase] S-(2-methylbutanoyl)dihydrolipoyllysine (R03174, EC 2.3.1.168). Catalysed by 2-oxoisovalerate dehydrogenase E2 component (dihydrolipoyl transacylase): JMY29_07200, JMY29_15150, JMY29_18805.
- Links Enzyme N6-(dihydrolipoyl)lysine + 3-Methylbutanoyl-CoA and [Dihydrolipoyllysine-residue (2-methylpropanoyl)transferase] S-(3-methylbutanoyl)dihydrolipoyllysine. 3-Methylbutanoyl-CoA + Enzyme N6-(dihydrolipoyl)lysine <=> CoA + [Dihydrolipoyllysine-residue (2-methylpropanoyl)transferase] S-(3-methylbutanoyl)dihydrolipoyllysine (R04097, EC 2.3.1.168). Catalysed by 2-oxoisovalerate dehydrogenase E2 component (dihydrolipoyl transacylase): JMY29_07200, JMY29_15150, JMY29_18805.
- 2-Oxoglutarate + Thiamin diphosphate => 3-Carboxy-1-hydroxypropyl-ThPP. 2-Oxoglutarate + Thiamin diphosphate <=> 3-Carboxy-1-hydroxypropyl-ThPP + CO2 (R00621, EC 1.2.4.2). Catalysed by multifunctional 2-oxoglutarate metabolism enzyme: JMY29_12595.
- 3-Carboxy-1-hydroxypropyl-ThPP + Enzyme N6-(lipoyl)lysine <=> [Dihydrolipoyllysine-residue succinyltransferase] S-succinyldihydrolipoyllysine + Thiamin diphosphate (R03316, EC 1.2.4.2). Catalysed by multifunctional 2-oxoglutarate metabolism enzyme: JMY29_12595.
- Links Thiamin diphosphate + 3-Methyl-2-oxobutanoic acid and 2-Methyl-1-hydroxypropyl-ThPP. 3-Methyl-2-oxobutanoic acid + Thiamin diphosphate <=> 2-Methyl-1-hydroxypropyl-ThPP + CO2 (R07599, EC 1.2.4.4). Catalysed by 2-oxoisovalerate dehydrogenase E1 component subunit alpha: pdhA (JMY29_18815); 2-oxoisovalerate dehydrogenase E1 component subunit beta: JMY29_07195, JMY29_12100, JMY29_18810.
- Links 2-Methyl-1-hydroxypropyl-ThPP + Enzyme N6-(lipoyl)lysine and Thiamin diphosphate + [Dihydrolipoyllysine-residue (2-methylpropanoyl)transferase] S-(2-methylpropanoyl)dihydrolipoyllysine. 2-Methyl-1-hydroxypropyl-ThPP + Enzyme N6-(lipoyl)lysine <=> [Dihydrolipoyllysine-residue (2-methylpropanoyl)transferase] S-(2-methylpropanoyl)dihydrolipoyllysine + Thiamin diphosphate (R07600, EC 1.2.4.4). Catalysed by 2-oxoisovalerate dehydrogenase E1 component subunit alpha: pdhA; 2-oxoisovalerate dehydrogenase E1 component subunit beta: JMY29_07195, JMY29_12100, JMY29_18810.
- Links Thiamin diphosphate + 4-Methyl-2-oxopentanoate and 3-Methyl-1-hydroxybutyl-ThPP. 4-Methyl-2-oxopentanoate + Thiamin diphosphate <=> 3-Methyl-1-hydroxybutyl-ThPP + CO2 (R07601, EC 1.2.4.4). Catalysed by 2-oxoisovalerate dehydrogenase E1 component subunit alpha: pdhA; 2-oxoisovalerate dehydrogenase E1 component subunit beta: JMY29_07195, JMY29_12100, JMY29_18810.
- Links 3-Methyl-1-hydroxybutyl-ThPP + Enzyme N6-(lipoyl)lysine and Thiamin diphosphate + [Dihydrolipoyllysine-residue (2-methylpropanoyl)transferase] S-(3-methylbutanoyl)dihydrolipoyllysine. 3-Methyl-1-hydroxybutyl-ThPP + Enzyme N6-(lipoyl)lysine <=> [Dihydrolipoyllysine-residue (2-methylpropanoyl)transferase] S-(3-methylbutanoyl)dihydrolipoyllysine + Thiamin diphosphate (R07602, EC 1.2.4.4). Catalysed by 2-oxoisovalerate dehydrogenase E1 component subunit alpha: pdhA; 2-oxoisovalerate dehydrogenase E1 component subunit beta: JMY29_07195, JMY29_12100, JMY29_18810.
- Links Thiamin diphosphate + (S)-3-Methyl-2-oxopentanoic acid and 2-Methyl-1-hydroxybutyl-ThPP. (S)-3-Methyl-2-oxopentanoic acid + Thiamin diphosphate <=> 2-Methyl-1-hydroxybutyl-ThPP + CO2 (R07603, EC 1.2.4.4). Catalysed by 2-oxoisovalerate dehydrogenase E1 component subunit alpha: pdhA; 2-oxoisovalerate dehydrogenase E1 component subunit beta: JMY29_07195, JMY29_12100, JMY29_18810.
- Links 2-Methyl-1-hydroxybutyl-ThPP + Enzyme N6-(lipoyl)lysine and Thiamin diphosphate + [Dihydrolipoyllysine-residue (2-methylpropanoyl)transferase] S-(2-methylbutanoyl)dihydrolipoyllysine. 2-Methyl-1-hydroxybutyl-ThPP + Enzyme N6-(lipoyl)lysine <=> [Dihydrolipoyllysine-residue (2-methylpropanoyl)transferase] S-(2-methylbutanoyl)dihydrolipoyllysine + Thiamin diphosphate (R07604, EC 1.2.4.4). Catalysed by 2-oxoisovalerate dehydrogenase E1 component subunit alpha: pdhA; 2-oxoisovalerate dehydrogenase E1 component subunit beta: JMY29_07195, JMY29_12100, JMY29_18810.
- [Dihydrolipoyllysine-residue succinyltransferase] S-succinyldihydrolipoyllysine => Succinyl-CoA + Enzyme N6-(dihydrolipoyl)lysine. Succinyl-CoA + Enzyme N6-(dihydrolipoyl)lysine <=> CoA + [Dihydrolipoyllysine-residue succinyltransferase] S-succinyldihydrolipoyllysine (R02570, EC 2.3.1.61). Catalysed by multifunctional 2-oxoglutarate metabolism enzyme: JMY29_12595.

## Modules complete in this genome
- Glycine cleavage system (M00621)
- Pyruvate oxidation, pyruvate => acetyl-CoA (M00307)
- Lipoic acid biosynthesis, plants and bacteria, octanoyl-ACP => dihydrolipoyl-E2/H (M00881)
